Organism: Hordeum vulgare
Source: MapMan bin assignment (PLAZA 5.0)

Component DRE2 (1):
Horvu_MOREX_2H01G749600

Component TAH18 (1):
Horvu_MOREX_3H01G417100

MapMan bin: Coenzyme metabolism > iron-sulfur cluster assembly machinery > cytosolic CIA system > assembly phase > electron donor complex
Identifier: 7.11.3.1.1
Parent bin: Coenzyme metabolism > iron-sulfur cluster assembly machinery > cytosolic CIA system > assembly phase
Child terms with annotated genes: Coenzyme metabolism > iron-sulfur cluster assembly machinery > cytosolic CIA system > assembly phase > electron donor complex > component DRE2 (1); Coenzyme metabolism > iron-sulfur cluster assembly machinery > cytosolic CIA system > assembly phase > electron donor complex > component TAH18 (1)
